Organism: Bifidobacterium animalis subsp. lactis AD011. Proteins placed by automatic annotation (unreviewed entries).

Sub-pathway: (R)-pantoate from 3-methyl-2-oxobutanoate
Step 2 of 2: 2-dehydropantoate 2-reductase (EC 1.1.1.169). Genes: panE (BLA_0851, B8DT14)
  (R)-pantoate + NADP(+) = 2-dehydropantoate + NADPH + H(+) [RHEA:16233]

Pathway: (R)-pantothenate biosynthesis (cofactor biosynthesis) in Bifidobacterium animalis subsp. lactis AD011.
